Geraniol degradation - Heyndrickxia oleronia
KEGG pathway bou00281
Organism: Heyndrickxia oleronia (Prokaryotes > Bacteria > Bacilli > Heyndrickxia)
Derived from the reference map by orthology, which does not show that the pathway is active here.
Class: Metabolism > Metabolism of terpenoids and polyketides

Reactions:
  3-Hydroxy-3-(4-methylpent-3-en-1-yl)glutaryl-CoA => 7-Methyl-3-oxo-6-octenoyl-CoA. 3-Hydroxy-3-(4-methylpent-3-en-1-yl)glutaryl-CoA <=> 7-Methyl-3-oxo-6-octenoyl-CoA + Acetate (R08090, EC 4.1.3.4). Catalysed by hydroxymethylglutaryl-CoA lyase: I5818_09950.
  7-Methyl-3-oxo-6-octenoyl-CoA => 5-Methylhex-4-enoyl-CoA. 7-Methyl-3-oxo-6-octenoyl-CoA + CoA <=> 5-Methylhex-4-enoyl-CoA + Acetyl-CoA (R08091, EC 2.3.1.16). Catalysed by acetyl-CoA acyltransferase: I5818_02250, I5818_07010.
  (2E)-5-Methylhexa-2,4-dienoyl-CoA => 3-Hydroxy-5-methylhex-4-enoyl-CoA. (2E)-5-Methylhexa-2,4-dienoyl-CoA + H2O <=> 3-Hydroxy-5-methylhex-4-enoyl-CoA (R08093, EC 4.2.1.17). Catalysed by enoyl-CoA hydratase: I5818_18815.
  3-Hydroxy-5-methylhex-4-enoyl-CoA => 5-Methyl-3-oxo-4-hexenoyl-CoA. 3-Hydroxy-5-methylhex-4-enoyl-CoA + NAD+ <=> 5-Methyl-3-oxo-4-hexenoyl-CoA + NADH + H+ (R08094, EC 1.1.1.35). Catalysed by 3-hydroxyacyl-CoA dehydrogenase: I5818_01225.
  5-Methyl-3-oxo-4-hexenoyl-CoA => 3-Methylcrotonyl-CoA. 5-Methyl-3-oxo-4-hexenoyl-CoA + CoA <=> 3-Methylcrotonyl-CoA + Acetyl-CoA (R08095, EC 2.3.1.16). Catalysed by acetyl-CoA acyltransferase: I5818_02250, I5818_07010.
